O-Antigen repeat unit biosynthesis - Microbispora hainanensis
KEGG pathway mhai00542
Organism: Microbispora hainanensis (Prokaryotes > Bacteria > Actinomycetota > Microbispora)
The steps and any description are KEGG's general ones. This genome's genes are matched to them by orthology.
Class: Metabolism > Glycan biosynthesis and metabolism

Genes
  OHB01_19885: undecaprenyl/decaprenyl-phosphate alpha-N-acetylglucosaminyl 1-phosphate transferase [K02851; EC 2.7.8.33, 2.7.8.35]
  OHB01_34080: undecaprenyl/decaprenyl-phosphate alpha-N-acetylglucosaminyl 1-phosphate transferase [K02851; EC 2.7.8.33, 2.7.8.35]
